A KEGG organism pathway
Organism: Brevibacillus composti (Prokaryotes > Bacteria > Bacilli > Brevibacillus)
The steps and any description are KEGG's general ones. This genome's genes are matched to them by orthology.

[Reaction sequence 1 (genes listed for only part of it)]
1. Acetyl-CoA + Oxaloacetate <=> Citrate. Citrate + CoA <=> Acetyl-CoA + H2O + Oxaloacetate (R00351, EC 2.3.3.1, 2.3.3.5). Catalysed by citrate synthase: citZ (JD108_16805), JD108_02200.
2. Citrate <=> Isocitrate. Citrate <=> cis-Aconitate + H2O (R01325, EC 4.2.1.3). Catalysed by aconitate hydratase: acnA (JD108_00275), acnA (JD108_06415). Then: Isocitrate <=> cis-Aconitate + H2O (R01900, EC 4.2.1.3). Catalysed by aconitate hydratase: acnA. Alternatively: Citrate <=> Isocitrate (R01324, EC 4.2.1.3). Catalysed by aconitate hydratase: acnA.
3. Isocitrate => 2-Oxoglutarate. Isocitrate + NADP+ <=> Oxalosuccinate + NADPH + H+ (R01899, EC 1.1.1.42). Catalysed by isocitrate dehydrogenase: icd (JD108_16800). Then: Oxalosuccinate <=> 2-Oxoglutarate + CO2 (R00268, EC 1.1.1.42). Catalysed by isocitrate dehydrogenase: icd. Alternatively: Isocitrate + NADP+ <=> 2-Oxoglutarate + CO2 + NADPH + H+ (R00267, EC 1.1.1.42). Catalysed by isocitrate dehydrogenase: icd.
4. 2-Oxoglutarate + Enzyme N6-(lipoyl)lysine => [Dihydrolipoyllysine-residue succinyltransferase] S-succinyldihydrolipoyllysine. Reaction R00621 then R03316 or R01700. No gene is listed for this step.
5. [Dihydrolipoyllysine-residue succinyltransferase] S-succinyldihydrolipoyllysine <=> Succinyl-CoA + Enzyme N6-(dihydrolipoyl)lysine. Reaction R02570. No gene is listed for this step.
6. Enzyme N6-(dihydrolipoyl)lysine <=> Enzyme N6-(lipoyl)lysine. Enzyme N6-(dihydrolipoyl)lysine + NAD+ <=> Enzyme N6-(lipoyl)lysine + NADH + H+ (R07618, EC 1.8.1.4). Catalysed by dihydrolipoyl dehydrogenase: lpdA (JD108_13015), lpdA (JD108_10560).
- Alternative to steps 4-5: 2-Oxoglutarate <=> Succinyl-CoA. 2 Reduced ferredoxin + Succinyl-CoA + CO2 + 2 H+ <=> 2 Oxidized ferredoxin + 2-Oxoglutarate + CoA (R01197, EC 1.2.7.11, 1.2.7.3). Catalysed by 2-oxoglutarate/2-oxoacid ferredoxin oxidoreductase subunit alpha: JD108_10325; 2-oxoglutarate/2-oxoacid ferredoxin oxidoreductase subunit beta: JD108_10330.
7. Succinyl-CoA <=> Succinate. ATP + Succinate + CoA <=> ADP + Orthophosphate + Succinyl-CoA (R00405, EC 6.2.1.5). Catalysed by succinyl-CoA synthetase alpha subunit: JD108_17215, sucD (JD108_09765); succinyl-CoA synthetase beta subunit: JD108_17220, sucC (JD108_09760). Alternatively: Succinyl-CoA + Acetate <=> Acetyl-CoA + Succinate (R10343, EC 2.8.3.18). Catalysed by succinyl-CoA:acetate CoA-transferase: JD108_01985.
8. Succinate <=> Fumarate. Quinone + Succinate <=> Hydroquinone + Fumarate (R02164, EC 1.3.5.1). Catalysed by succinate dehydrogenase flavoprotein subunit: sdhA (JD108_16000), sdhA (JD108_17200); succinate dehydrogenase iron-sulfur subunit: sdhB (JD108_15995), sdhB (JD108_17195); succinate dehydrogenase cytochrome b subunit: JD108_16005, JD108_17205.
9. Fumarate <=> (S)-Malate. (S)-Malate <=> Fumarate + H2O (R01082, EC 4.2.1.2). Catalysed by fumarate hydratase, class I: JD108_13770; fumarate hydratase subunit alpha: JD108_17190; fumarate hydratase subunit beta: JD108_17185; fumarate hydratase, class II: JD108_17105.
10. (S)-Malate => Oxaloacetate. (S)-Malate + NAD+ <=> Oxaloacetate + NADH + H+ (R00342, EC 1.1.1.37). Catalysed by malate dehydrogenase: mdh (JD108_16795). Alternatively: (S)-Malate + Quinone <=> Oxaloacetate + Hydroquinone (R00361, EC 1.1.5.4). Catalysed by malate dehydrogenase (quinone): JD108_10735.

[Reaction sequence 2]
1. Pyruvate + Thiamin diphosphate => 2-(alpha-Hydroxyethyl)thiamine diphosphate. Pyruvate + Thiamin diphosphate <=> 2-(alpha-Hydroxyethyl)thiamine diphosphate + CO2 (R00014, EC 1.2.4.1). Catalysed by pyruvate dehydrogenase E1 component subunit alpha: pdhA (JD108_10545); pyruvate dehydrogenase E1 component subunit beta: JD108_10550.
2. 2-(alpha-Hydroxyethyl)thiamine diphosphate + Enzyme N6-(lipoyl)lysine <=> [Dihydrolipoyllysine-residue acetyltransferase] S-acetyldihydrolipoyllysine + Thiamin diphosphate (R03270, EC 1.2.4.1). Catalysed by pyruvate dehydrogenase E1 component subunit alpha: pdhA; pyruvate dehydrogenase E1 component subunit beta: JD108_10550.
3. [Dihydrolipoyllysine-residue acetyltransferase] S-acetyldihydrolipoyllysine <=> Acetyl-CoA + Enzyme N6-(dihydrolipoyl)lysine. Acetyl-CoA + Enzyme N6-(dihydrolipoyl)lysine <=> CoA + [Dihydrolipoyllysine-residue acetyltransferase] S-acetyldihydrolipoyllysine (R02569, EC 2.3.1.12). Catalysed by pyruvate dehydrogenase E2 component (dihydrolipoyllysine-residue acetyltransferase): JD108_10555.
- Alternative to steps 1-3: Pyruvate => Acetyl-CoA. Pyruvate + CoA + NAD+ <=> Acetyl-CoA + CO2 + NADH + H+ (R00209, EC 1.2.1.104). Catalysed by pyruvate dehydrogenase E1 component subunit alpha: pdhA; pyruvate dehydrogenase E1 component subunit beta: JD108_10550; dihydrolipoyl dehydrogenase: lpdA; pyruvate dehydrogenase E2 component (dihydrolipoyllysine-residue acetyltransferase): JD108_10555. Alternatively: 2 Reduced ferredoxin + Acetyl-CoA + CO2 + 2 H+ <=> 2 Oxidized ferredoxin + Pyruvate + CoA (R01196, EC 1.2.7.11). Catalysed by 2-oxoglutarate/2-oxoacid ferredoxin oxidoreductase subunit alpha: JD108_10325; 2-oxoglutarate/2-oxoacid ferredoxin oxidoreductase subunit beta: JD108_10330.
4. Enzyme N6-(dihydrolipoyl)lysine <=> Enzyme N6-(lipoyl)lysine. Reaction R07618 (lpdA), as in step 6 of reaction sequence 1.

[Further reactions]
- Oxaloacetate => Phosphoenolpyruvate. ATP + Oxaloacetate <=> ADP + Phosphoenolpyruvate + CO2 (R00341, EC 4.1.1.49). Catalysed by phosphoenolpyruvate carboxykinase (ATP): pckA (JD108_04390).
- Pyruvate => Oxaloacetate. ATP + Pyruvate + HCO3- <=> ADP + Orthophosphate + Oxaloacetate (R00344, EC 6.4.1.1). Catalysed by pyruvate carboxylase: pyc (JD108_06980).

The pathway described above: Citrate cycle (TCA cycle) - Brevibacillus composti
KEGG pathway bcop00020
Class: Metabolism > Carbohydrate metabolism

[Modules complete in this genome]
- Citrate cycle, first carbon oxidation, oxaloacetate => 2-oxoglutarate (M00010)
- Citrate cycle, second carbon oxidation, 2-oxoglutarate => oxaloacetate (M00011)
- Gluconeogenesis, oxaloacetate => fructose-6P (M00003)
- Citrate cycle (TCA cycle, Krebs cycle) (M00009)
- Pyruvate oxidation, pyruvate => acetyl-CoA (M00307)
- Methylcitrate cycle (M00982)
